Organism: Strongylocentrotus purpuratus. Proteins placed by automatic annotation (unreviewed entries).

Other members. Genes: LOC591166 (A0A7M7HEY9)

Pathway: 3',5'-cyclic AMP degradation (purine metabolism) in Strongylocentrotus purpuratus.
